Glycine, serine and threonine metabolism in Pasteurella dagmatis
Subsystem of 754.3 (emmamglass/PATHGENN), a genome-scale metabolic model of Pasteurella dagmatis. It holds 20 reactions and 23 genes.
The model file names no subsystems; reactions are grouped by the subsystem or pathway that their identifiers have in BiGG, VMH, KEGG or MetaCyc, so a group may be only a fragment of its pathway.
Gene identifiers with a prefix, such as vhr:AL538_04840, appear to be sequence matches in KEGG and can belong to other species.

reaction | equation | compartment | EC | gene rule | PMID
rxn27943_c: D-Glycerate Dehydrogenase | Glycerate + NAD <-> Hydroxypyruvate + NADH + H+ | cytosol | 1.1.1.26, 1.1.1.29, 1.1.1.81 | pdag:4362423_00913 | -
rxn27933_c: Homoserine Dehydrogenase | L-Homoserine + NAD <-> L-Aspartate4-semialdehyde + NADH + H+ | cytosol | 1.1.1.3 | pdag:4362423_00420 | -
rxn27932_c: Homoserine Dehydrogenase | NADP + L-Homoserine <-> NADPH + H+ + L-Aspartate4-semialdehyde | cytosol | 1.1.1.3 | pdag:4362423_00420 | -
rxn33374_c: Aspartate-Semialdehyde Dehydrogenase | NADPH + H+ + 4-Phospho-L-aspartate <-> NADP + Phosphate + L-Aspartate4-semialdehyde | cytosol | 1.2.1.11 | vhr:AL538_04840 or pdag:4362423_01659 or kci:CKCE_0405 | -
rxn27724_c: Aspartate Kinase | ATP + L-Aspartate <-> 4-Phospho-L-aspartate + ADP | cytosol | 2.7.2.4 | pdag:4362423_00420 or pdag:4362423_01292 | -
rxn20630_c: 3Php Transaminase | phosphoserine + 2-Oxoglutarate <-> 3-Phosphonooxypyruvate + L-Glutamate | cytosol | 2.6.1.52 | pdag:4362423_01127 | -
rxn31801_c: Phosphoglycerate Dehydrogenase | NAD + 3-Phosphoglycerate <-> NADH + H+ + 3-Phosphonooxypyruvate | cytosol | 1.1.1.95 | pdag:4362423_01463 | -
rxn06600_c: S-Aminomethyldihydrolipoylprotein:(6S)-Tetrahydrofolate Aminomethyltransferase (Ammonia-Forming) | S-Aminomethyldihydrolipoylprotein + Tetrahydrofolate <-> NH3 + 5-10-Methylenetetrahydrofolate + Dihydrolipolprotein | cytosol | 2.1.2.10 | msd:MYSTI_06963 | -
rxn38130_c: 5,10-Methylenetetrahydrofolate:glycine hydroxymethyltransferase | L-Serine + Tetrahydrofolate <-> H2O + Glycine + 5-10-Methylenetetrahydrofolate | cytosol | 2.1.2.1 | pdag:4362423_00430 | -
rxn30386_c: dihydrolipoylprotein:NAD+ oxidoreductase | Dihydrolipolprotein + NAD <-> Lipoylprotein + NADH + H+ | cytosol | 1.8.1.4 | pdag:4362423_00573 | -
rxn38153_c: ATP:L-homoserine O-phosphotransferase | ATP + L-Homoserine -> ADP + H+ + O-Phospho-L-homoserine | cytosol | 2.7.1.39 | pdag:4362423_00421 | -
rxn31088_c: O-Phospho-L-homoserine phospho-lyase (adding water) | O-Phospho-L-homoserine + H2O -> L-Threonine + Phosphate | cytosol | 4.2.3.1, 4.2.99.2 | pdag:4362423_00422 | -
rxn30143_c: L-serine dehydratase | L-Threonine -> NH3 + 2-Oxobutyrate | cytosol | 4.3.1.19 | pdag:4362423_01668 | -
rxn30983_c: L-O-Phosphoserine phosphohydrolase | H2O + phosphoserine -> Phosphate + L-Serine | cytosol | 3.1.3.3 | phx:KGNDJEFE_01310 or pdag:4362423_01436 | -
rxn33994_c: Tryptophan Synthase | L-Serine + Indoleglycerol phosphate <-> H2O + L-Tryptophan + Glyceraldehyde3-phosphate | cytosol | 4.2.1.20 | pdag:4362423_00811 or pdag:4362423_00810 | -
rxn32961_c: L-Serine Ammonia-Lyase | L-Serine -> NH3 + Pyruvate | cytosol | 4.2.1.13, 4.3.1.17, 4.3.1.19 | pdag:4362423_01331 or pdag:4362423_01668 | -
rxn06044_c: Cdp-Diacylglycerol:L-Serine 3-Phosphatidyltransferase | L-Serine + CDP-diacylglycerol <-> CMP + H+ + ps_BS | cytosol | 2.7.8.8 | pdag:4362423_02007 | -
rxn01142_c: Creatine amidinohydrolase | Creatine + H2O -> Urea + Sarcosine | cytosol | 3.5.3.3 | ocd:FHY55_04750 | -
rxn16641_c: R09800 | Ectoine + H2O <-> (2S)-2-acetamido-4-aminobutanoate | cytosol | 3.5.4.44 | htq:FRZ44_35360 | -
rxn16642_c: N2-acetyl-L-2,4-diaminobutanoate amidohydrolase | (2S)-2-acetamido-4-aminobutanoate + H2O <-> L-2,4-Diaminobutyrate + Acetate | cytosol | 3.5.1.-, 3.5.1.125 | daa:AKL17_0185 | -